EMBL GEMs Pontibacter actiniarum DSM 19842: Lipopolysaccharide Biosynthesis / Recycling
Organism: Pontibacter actiniarum DSM 19842
53 reactions and 27 genes.
The model file names no subsystems; reactions are grouped by the subsystem or pathway that their identifiers have in BiGG, VMH, KEGG or MetaCyc, so a group may be only a fragment of its pathway.

reaction | equation | compartment | EC | gene rule | PMID
KDOPS: 3-deoxy -D-manno-octulosonic -acid 8-phosphate synthase | D-Arabinose 5-phosphate + H2O + Phosphoenolpyruvate → 3-Deoxy-D-manno-octulosonate 8-phosphate + Phosphate | cytosol | 2.5.1.55 | WP_025605044.1 | -
KDOPP: 3-deoxy-manno-octulosonate-8-phosphatase | H2O + 3-Deoxy-D-manno-octulosonate 8-phosphate → 3-Deoxy-D-manno-2-octulosonate + Phosphate | cytosol | 3.1.3.45 | WP_025608923.1 | -
KDOCT2: 3-deoxy-manno-octulosonate cytidylyltransferase | CTP + 3-Deoxy-D-manno-2-octulosonate → CMP-3-deoxy-D-manno-octulosonate + Diphosphate | cytosol | 2.7.7.38 | WP_025604741.1 | -
MOAT: 3-deoxy-D-manno-octulosonic acid transferase | CMP-3-deoxy-D-manno-octulosonate + 2,3,2'3'-Tetrakis(beta-hydroxymyristoyl)-D-glucosaminyl-1,6-beta-D-glucosamine 1,4'-bisphosphate → CMP + H+ + KDO-lipid IV(A) | cytosol | 2.4.99.12 | WP_025609418.1 | -
MOAT2: 3-deoxy-D-manno-octulosonic acid transferase | CMP-3-deoxy-D-manno-octulosonate + KDO-lipid IV(A) → CMP + H+ + KDO(2)-lipid IV(A) | cytosol | 2.4.99.13 | WP_025609418.1 | -
EDTXS1: Endotoxin Synthesis (lauroyl transferase) | Dodecanoyl-ACP (n-C12:0ACP) + KDO(2)-lipid IV(A) → Acyl carrier protein + KDO(2)-lipid IV(A) with laurate | cytosol | 2.3.1.241 | - | -
UAGAAT: UDP-N-acetylglucosamine acyltransferase | (R)-3-Hydroxytetradecanoyl-[acyl-carrier protein] + UDP-N-acetyl-D-glucosamine ⇌ Acyl carrier protein + UDP-3-O-(3-hydroxytetradecanoyl)-N-acetylglucosamine | cytosol | 2.3.1.129 | WP_025607619.1 | -
UAGAATN: UDP-2-N-acetylglucose-2,3-diamine acyltransferase | (R)-3-Hydroxytetradecanoyl-[acyl-carrier protein] + UDP-2-N-acetylglucose-2,3-diamine ⇌ Acyl carrier protein + H+ + UDP-3-N-(3-hydroxytetradecanoyl)-2-N-acetylglucosediamine | cytosol | - | WP_025607619.1 | -
UHGADAN: UDP-3-N-2-N-acetylglucosediamine deacetylase | H2O + UDP-3-N-(3-hydroxytetradecanoyl)-2-N-acetylglucosediamine → Acetate + UDP-3-N-(3-hydroxytetradecanoyl)-glucose-2,3-diamine | cytosol | - | - | -
U23GAATN: UDP-3-N-(3-hydroxymyristoyl)glucosediamine 2-N-acyltransferase | (R)-3-Hydroxytetradecanoyl-[acyl-carrier protein] + UDP-3-N-(3-hydroxytetradecanoyl)-glucose-2,3-diamine → Acyl carrier protein + H+ + UDP-2,3-bis(3-hydroxytetradecanoyl)glucosediamine | cytosol | - | WP_025607616.1 | -
LPADSSN: Lipid A disaccaride synthase (glucosediaminyl) | 2,3-Bis(3-hydroxytetradecanoyl)-beta-D-glucosediamine 1-phosphate + UDP-2,3-bis(3-hydroxytetradecanoyl)glucosediamine → H+ + UDP + Lipid A Disaccharide (glucosediaminyl) | cytosol | - | WP_025604035.1 | -
TDSKN: Tetraacyldisaccharide 4'kinase (glucosediaminyl) | ATP + Lipid A Disaccharide (glucosediaminyl) → ADP + H+ + 2,3,2'3'-Tetrakis(beta-hydroxymyristoyl)-D-glucosaminyl-1,6-beta-D-glucosediaminyl 1,4'-bisphosphate | cytosol | - | WP_025605244.1 | -
MOATN: 3-deoxy-D-manno-octulosonic acid transferase (glucosediaminyl) | CMP-3-deoxy-D-manno-octulosonate + 2,3,2'3'-Tetrakis(beta-hydroxymyristoyl)-D-glucosaminyl-1,6-beta-D-glucosediaminyl 1,4'-bisphosphate → CMP + H+ + KDO-lipid IV(A) (glucosediaminyl) | cytosol | - | - | -
MOAT2N: 3-deoxy-D-manno-octulosonic acid transferase (glucosediaminyl) | CMP-3-deoxy-D-manno-octulosonate + KDO-lipid IV(A) (glucosediaminyl) → CMP + H+ + KDO(2)-lipid IV(A) (glucosediaminyl) | cytosol | - | - | -
EDTXS1N: Endotoxin Synthesis (lauroyl transferase) (glucosediaminyl) | Dodecanoyl-ACP (n-C12:0ACP) + KDO(2)-lipid IV(A) (glucosediaminyl) → Acyl carrier protein + KDO(2)-lipid IV(A) with laurate (glucosediaminyl) | cytosol | - | - | -
EDTXS2N: Endotoxin Synthesis (myristoyl transferase) (glucosediaminyl) | Myristoyl-ACP (n-C14:0ACP) + KDO(2)-lipid IV(A) with laurate (glucosediaminyl) → Acyl carrier protein + KDO(2)-lipid (A) (glucosediaminyl) | cytosol | - | - | -
HEPT1N: Heptosyltransferase I (LPS core synthesis) (glucosediaminyl) | ADP-L-glycero-D-manno-heptose + KDO(2)-lipid (A) (glucosediaminyl) → ADP + H+ + Heptosyl-kdo2-lipidA (glucosediaminyl) | cytosol | - | WP_025609271.1 | -
HEPT2N: Heptosyltransferase II (LPS core synthesis) (glucosediaminyl) | ADP-L-glycero-D-manno-heptose + Heptosyl-kdo2-lipidA (glucosediaminyl) → ADP + H+ + Heptosyl-heptosyl-kdo2-lipidA (glucosediaminyl) | cytosol | - | WP_025609294.1 | -
GLCTR4N: Glucosyltransferase (LPS core synthesis) (glucosediamine) (glucosyl-(1->4Hep1)-heptosyl-(1->3)-heptosyl-(1->5)-kdo2-lipidA) | UDPglucose + Heptosyl-heptosyl-kdo2-lipidA (glucosediaminyl) → H+ + UDP + Glucosyl-heptosyl-heptosyl-kdo2-lipidA (glucosediamine) | cytosol | - | WP_025609028.1 | -
HEPT5N: Heptosyltransferase (LPS core synthesis) (glucosediamine) (heptosyl-(1->3Hep2)-glucosyl-(1->4Hep1)-heptosyl-(1->3)-heptosyl-(1->5)-kdo2-lipidA) | ADP-L-glycero-D-manno-heptose + Glucosyl-heptosyl-heptosyl-kdo2-lipidA (glucosediamine) → ADP + H+ + Heptosyl-glucosyl-heptosyl-heptosyl-kdo2-lipidA (glucosediamine) | cytosol | - | - | -
GM2LIPAabcpp: Geobacter metallireucens modelified lipid A transport via ABC system (periplasm) | ATP [cytosol] + H2O [cytosol] + Heptosyl-glucosyl-heptosyl-heptosyl-kdo2-lipidA (glucosediamine) [cytosol] → ADP [cytosol] + H+ [cytosol] + Phosphate [cytosol] + Heptosyl-glucosyl-heptosyl-heptosyl-kdo2-lipidA (glucosediamine) [periplasm] | several | - | WP_025608168.1 | -
LA4NTGM2pp: 4-amino-4-deoxy-L-arabinotransferase (LPS lipid A modification, periplasmic face of membrane)) | Undecaprenyl phosphate-4-amino-4-deoxy-L-arabinose + Heptosyl-glucosyl-heptosyl-heptosyl-kdo2-lipidA (glucosediamine) → Undecaprenyl phosphate + 4-Amino-4-deoxy-L-arabinose modified core oligosaccharide lipid A (G. metallireducens, variant 2) | periplasm | - | WP_025607675.1 | -
GM2LIPAabctex: G. metallireducens core lipid A transport via ABC system (periplasm to extracellular) | ATP [cytosol] + H2O [cytosol] + 4-Amino-4-deoxy-L-arabinose modified core oligosaccharide lipid A (G. metallireducens, variant 2) [periplasm] → ADP [cytosol] + H+ [cytosol] + Phosphate [cytosol] + 4-Amino-4-deoxy-L-arabinose modified core oligosaccharide lipid A (G. metallireducens, variant 2) [extracellular space] | several | - | - | -
UDCPPtppi: Undecaprenyl phosphate transport (cytoplasm to periplasm) | Undecaprenyl phosphate [periplasm] → Undecaprenyl phosphate [cytosol] | several | - | - | -
UPLA4FNT: Undecaprenyl phosphate-L-Ara4FN transferase | Undecaprenyl phosphate + Uridine 5''-diphospho-{beta}-4-deoxy-4-formamido-L-arabinose → Undecaprenyl phosphate-4-amino-4-formyl-L-arabinose + UDP | cytosol | - | WP_025604047.1 | -
UPLA4FNF: Undecaprenyl phosphate-L-Ara4FN formylase | H2O + Undecaprenyl phosphate-4-amino-4-formyl-L-arabinose → Formate + Undecaprenyl phosphate-4-amino-4-deoxy-L-arabinose | cytosol | - | WP_025606121.1 | -
ULA4Ntppi: Transport (cytoplasm to periplasm) | Undecaprenyl phosphate-4-amino-4-deoxy-L-arabinose [cytosol] → Undecaprenyl phosphate-4-amino-4-deoxy-L-arabinose [periplasm] | several | - | - | -
LA4NTGM1pp: 4-amino-4-deoxy-L-arabinotransferase (LPS lipid A modification, periplasmic face of membrane)) | Undecaprenyl phosphate-4-amino-4-deoxy-L-arabinose + Heptosyl-glucosyl-heptosyl-heptosyl-kdo2-lipidA → Undecaprenyl phosphate + 4-Amino-4-deoxy-L-arabinose modified core oligosaccharide lipid A (G. metallireducens, variant 1) | periplasm | - | WP_025607675.1 | -
GM1LIPAabctex: G. metallireducens core lipid A transport via ABC system (periplasm to extracellular) | ATP [cytosol] + H2O [cytosol] + 4-Amino-4-deoxy-L-arabinose modified core oligosaccharide lipid A (G. metallireducens, variant 1) [periplasm] → ADP [cytosol] + H+ [cytosol] + Phosphate [cytosol] + 4-Amino-4-deoxy-L-arabinose modified core oligosaccharide lipid A (G. metallireducens, variant 1) [extracellular space] | several | - | - | -
USHDN: UDP-N-2,N-3-di-(3-hydroxyacyl)glucosediamine pyrophosphatase | H2O + UDP-2,3-bis(3-hydroxytetradecanoyl)glucosediamine → 2 H+ + UMP + 2,3-Bis(3-hydroxytetradecanoyl)-beta-D-glucosediamine 1-phosphate | cytosol | - | WP_025609199.1 | -
UHGADA: UDP-3-O-acetylglucosamine deacetylase | H2O + UDP-3-O-(3-hydroxytetradecanoyl)-N-acetylglucosamine → Acetate + UDP-3-O-(3-hydroxytetradecanoyl)-D-glucosamine | cytosol | 3.5.1.108 | WP_025607617.1 | -
U23GAAT: UDP-3-O-(3-hydroxymyristoyl)glucosamine acyltransferase | (R)-3-Hydroxytetradecanoyl-[acyl-carrier protein] + UDP-3-O-(3-hydroxytetradecanoyl)-D-glucosamine → Acyl carrier protein + H+ + UDP-2,3-bis(3-hydroxytetradecanoyl)glucosamine | cytosol | 2.3.1.191 | WP_025607616.1 | -
LPADSS: Lipid A disaccaride synthase | 2,3-Bis(3-hydroxytetradecanoyl)-beta-D-glucosaminyl 1-phosphate + UDP-2,3-bis(3-hydroxytetradecanoyl)glucosamine → H+ + Lipid A Disaccharide + UDP | cytosol | 2.4.1.182 | WP_025604035.1 | -
TDSK: Tetraacyldisaccharide 4'kinase | ATP + Lipid A Disaccharide → ADP + H+ + 2,3,2'3'-Tetrakis(beta-hydroxymyristoyl)-D-glucosaminyl-1,6-beta-D-glucosamine 1,4'-bisphosphate | cytosol | 2.7.1.130 | WP_025605244.1 | -
USHD: UDP-sugar hydrolase | H2O + UDP-2,3-bis(3-hydroxytetradecanoyl)glucosamine → 2 H+ + 2,3-Bis(3-hydroxytetradecanoyl)-beta-D-glucosaminyl 1-phosphate + UMP | cytosol | 3.6.1.54 | WP_025609199.1 | -
EDTXS2: Endotoxin Synthesis (myristoyl transferase) | KDO(2)-lipid IV(A) with laurate + Myristoyl-ACP (n-C14:0ACP) → Acyl carrier protein + KDO(2)-lipid (A) | cytosol | 2.3.1.243 | - | -
HEPT1: Heptosyltransferase I (LPS core synthesis) | ADP-L-glycero-D-manno-heptose + KDO(2)-lipid (A) → ADP + H+ + Heptosyl-kdo2-lipidA | cytosol | 2.4 | WP_025609271.1 | -
HEPT2: Heptosyltransferase II (LPS core synthesis) | ADP-L-glycero-D-manno-heptose + Heptosyl-kdo2-lipidA → ADP + H+ + Heptosyl-heptosyl-kdo2-lipidA | cytosol | 2 | WP_025609294.1 | -
GLCTR4: Glucosyltransferase (LPS core synthesis) (glucosyl-(1->4Hep1)-heptosyl-(1->3)-heptosyl-(1->5)-kdo2-lipidA) | Heptosyl-heptosyl-kdo2-lipidA + UDPglucose → H+ + UDP + Glucosyl-heptosyl-heptosyl-kdo2-lipidA | cytosol | - | WP_025609028.1 | -
HEPT5: Heptosyltransferase (LPS core synthesis) (heptosyl-(1->3Hep2)-glucosyl-(1->4Hep1)-heptosyl-(1->3)-heptosyl-(1->5)-kdo2-lipidA) | ADP-L-glycero-D-manno-heptose + Glucosyl-heptosyl-heptosyl-kdo2-lipidA → ADP + H+ + Heptosyl-glucosyl-heptosyl-heptosyl-kdo2-lipidA | cytosol | - | - | -
GM1LIPAabcpp: Geobacter metallireucens modelified lipid A transport via ABC system (periplasm) | ATP [cytosol] + H2O [cytosol] + Heptosyl-glucosyl-heptosyl-heptosyl-kdo2-lipidA [cytosol] → ADP [cytosol] + H+ [cytosol] + Phosphate [cytosol] + Heptosyl-glucosyl-heptosyl-heptosyl-kdo2-lipidA [periplasm] | several | - | WP_025608168.1 | -
LIPAabcpp: Lipid A transport via ABC system (periplasm) | ATP [cytosol] + H2O [cytosol] + KDO(2)-lipid (A) [cytosol] → ADP [cytosol] + H+ [cytosol] + Phosphate [cytosol] + KDO(2)-lipid (A) [periplasm] | several | - | WP_025608168.1 or WP_025608746.1 | -
LIPAtex: Lipid A transport via vector (periplasm to extracellular) | KDO(2)-lipid (A) [periplasm] → KDO(2)-lipid (A) [extracellular space] | several | - | - | -
S7PI: Sedoheptulose 7-phosphate isomerase | Sedoheptulose 7-phosphate → D-Glycero-D-manno-heptose 7-phosphate | cytosol | 5.3.1.28 | WP_025608170.1 | -
GMHEPK: D-glycero-D-manno-heptose 7-phosphate kinase | ATP + D-Glycero-D-manno-heptose 7-phosphate → ADP + D-Glycero-D-manno-heptose 1,7-bisphosphate + H+ | cytosol | - | WP_025603983.1 | -
GMHEPPA: D-glycero-D-manno-heptose 1,7-bisphosphate phosphatase | D-Glycero-D-manno-heptose 1,7-bisphosphate + H2O → D-Glycero-D-manno-heptose 1-phosphate + Phosphate | cytosol | - | WP_025604064.1 | -
GMHEPAT: D-glycero-D-manno-hepose 1-phosphate adenyltransferase | ATP + D-Glycero-D-manno-heptose 1-phosphate + H+ → ADP-D-glycero-D-manno-heptose + Diphosphate | cytosol | 2.7.7.70 | WP_025603983.1 | -
AGMHE: ADP-D-glycero-D-manno-heptose epimerase | ADP-D-glycero-D-manno-heptose → ADP-L-glycero-D-manno-heptose | cytosol | 5.1.3.20 | WP_025604031.1 or WP_025607504.1 | -
UACGAMDH: UDP-N-acetylglucosamine 3-dehydrogenase, NAD-dependent | Nicotinamide adenine dinucleotide + UDP-N-acetyl-D-glucosamine ⇌ H+ + Nicotinamide adenine dinucleotide - reduced + UDP-2-acetamido-2-deoxy-alpha-D-ribo-hexopyranos-3-ulose | cytosol | - | - | -
UACGAMOAT: UDP-2-acetamido-2-deoxy-alpha-D-ribo-hexopyranos-3-ulose 3-aminotransferase | L-Glutamate + UDP-2-acetamido-2-deoxy-alpha-D-ribo-hexopyranos-3-ulose ⇌ 2-Oxoglutarate + UDP-2-N-acetylglucose-2,3-diamine | cytosol | - | WP_025609400.1 | -
UDPKAAT: UDP-4''-ketopentose:UDP-4-amino-4-deoxy-L-arabinose aminotransferase | L-Glutamate + UDP-4-keto-pyranose ⇌ 2-Oxoglutarate + Uridine 5''-diphospho-{beta}-4-deoxy-4-amino-L-arabinose | cytosol | 2.6.1.87 | WP_025606144.1 or WP_025609474.1 | -
ULA4NFT: UDP-L-Ara4N formyltransferase | 10-Formyltetrahydrofolate + Uridine 5''-diphospho-{beta}-4-deoxy-4-amino-L-arabinose → H+ + 5,6,7,8-Tetrahydrofolate + Uridine 5''-diphospho-{beta}-4-deoxy-4-formamido-L-arabinose | cytosol | 2.1.2.13 | WP_025607601.1 | -
UDPGDC: UDP-glucuronate C-4'' decarboxylase | Nicotinamide adenine dinucleotide + UDP-D-glucuronate → CO2 + Nicotinamide adenine dinucleotide - reduced + UDP-4-keto-pyranose | cytosol | 1.1.1.305 | WP_025607601.1 | -